Siroheme biosynthesis in Aliishimia ponticola

Class: Porphyrin-containing compound metabolism. Proteins placed by automatic annotation (unreviewed entries).

Sub-pathway: sirohydrochlorin from precorrin-2
Step 1 of 1: precorrin-2 dehydrogenase (EC 1.3.1.76). Genes: cobA (E4Z66_04520, A0A4S4NGN5), cobA (E4Z66_06180, A0A4S4NHR0)
  precorrin-2 + NAD(+) = sirohydrochlorin + NADH + 2 H(+) [RHEA:15613]

Not placed at a step:
Other members. Genes: cobA (E4Z66_01060, A0A4S4NH70)
